Pathway: Non-homologous end-joining - Daucus carota (carrot)
KEGG pathway dcr03450
Organism: Daucus carota (carrot) (Eukaryotes > Plants > Eudicots > Parsley family)
Derived from the reference map by orthology, which does not show that the pathway is active here.
Class: Genetic Information Processing > Replication and repair

Genes
- 108205676: ATP-dependent DNA helicase 2 subunit KU70 [K10884]
- 108215567: ATP-dependent DNA helicase 2 subunit KU80 isoform X1 [K10885]
- 108206537: DNA polymerase lambda isoform X1 [K03512; EC 2.7.7.7, 4.2.99.-]
- 108228080: DNA ligase 4 [K10777; EC 6.5.1.1]
- 108197740: DNA repair protein XRCC4 [K10886]
- 108224142: double-strand break repair protein MRE11 isoform X1 [K10865]
- 108200549: flap endonuclease 1 isoform X1 [K04799; EC 3.1.-.-]
